Organism: Cognatishimia activa. Proteins placed by automatic annotation (unreviewed entries).

Sub-pathway: phenylpyruvate from prephenate
Step 1 of 1: prephenate dehydratase (EC 4.2.1.51). Genes: pheA (TA5114_01823, A0A0P1IQY5)
  prephenate + H(+) = 3-phenylpyruvate + CO2 + H2O [RHEA:21648]

Pathway: L-phenylalanine biosynthesis (amino-acid biosynthesis) in Cognatishimia activa.
